A KEGG organism pathway
Organism: Limosilactobacillus frumenti (Prokaryotes > Bacteria > Bacilli > Limosilactobacillus)
Genes are placed on KEGG's reference pathway by orthology. The organism may not use every step.

## Reactions
  D-Glucose 1-phosphate => dTDP-glucose. dTTP + D-Glucose 1-phosphate <=> Diphosphate + dTDP-glucose (R02328, EC 2.7.7.24). Catalysed by glucose-1-phosphate thymidylyltransferase: rfbA (LF145_04510).
  dTDP-glucose => dTDP-4-oxo-6-deoxy-D-glucose. dTDP-glucose <=> dTDP-4-oxo-6-deoxy-D-glucose + H2O (R06513, EC 4.2.1.46). Catalysed by dTDP-glucose 4,6-dehydratase: rfbB (LF145_04500).

Name of this pathway: Acarbose and validamycin biosynthesis - Limosilactobacillus frumenti
KEGG pathway lfn00525
Class: Metabolism > Biosynthesis of other secondary metabolites
